# Coenzyme metabolism > tetrapyrrol biosynthesis > 5-aminolevulinic acid formation > glutamyl-tRNA reductase regulation > regulatory factor (GluTRBP)

Organism: Daucus carota
Source: MapMan bin assignment (PLAZA 5.0)

Genes assigned to this bin (1):
- DCAR_007669

Identifier: 7.12.1.3.2
Parent bin: Coenzyme metabolism > tetrapyrrol biosynthesis > 5-aminolevulinic acid formation > glutamyl-tRNA reductase regulation
